EMBL GEMs Lactobacillus nodensis DSM 19682 JCM 14932 NBRC 107160: Valine, leucine, and isoleucine metabolism
Organism: Lactobacillus nodensis DSM 19682 JCM 14932 NBRC 107160
10 reactions and 3 genes.
The model file names no subsystems; reactions are grouped by the subsystem or pathway that their identifiers have in BiGG, VMH, KEGG or MetaCyc, so a group may be only a fragment of its pathway.

1. 3-hydroxyisobutyryl-CoA hydrolase (3HBCOAHL), EC 3.1.2.4
   H2O + (S)-3-Hydroxyisobutyryl-CoA -> Coenzyme A + H+ + 3-Hydroxy-2-methylpropanoate  (cytosol)

2. 2-aceto-2-hydroxybutanoate synthase (ACHBS), EC 2.2.1.6
   2-Oxobutanoate + H+ + Pyruvate -> (S)-2-Aceto-2-hydroxybutanoate + CO2  (cytosol)
   Genes: WP_025025306.1

3. Ketol-acid reductoisomerase (2-Acetolactate) (KARA2), EC 1.1.1.86
   (S)-2-Aceto-2-hydroxybutanoate + H+ + Nicotinamide adenine dinucleotide phosphate - reduced <-> (R)-2,3-Dihydroxy-3-methylpentanoate + Nicotinamide adenine dinucleotide phosphate  (cytosol)

4. Acetolactate synthase (ACLS), EC 2.2.1.6
   H+ + 2 Pyruvate -> (S)-2-Acetolactate + CO2  (cytosol)
   Genes: WP_025025306.1

5. Acyl CoA dehydrogenase  isobutyryl CoA (ACOADH2), EC 1.3.99.2
   O2 + 2 Isobutyryl-CoA -> 2 H2O + 2 2-Methylprop-2-enoyl-CoA  (cytosol)

6. Isoleucine transaminase (ILETA), EC 2.6.1.42
   2-Oxoglutarate + L-Isoleucine <-> (S)-3-Methyl-2-oxopentanoate + L-Glutamate  (cytosol)
   Genes: WP_025023132.1

7. Leucine transaminase (LEUTA), EC 2.6.1.67
   2-Oxoglutarate + L-Leucine <-> 4-Methyl-2-oxopentanoate + L-Glutamate  (cytosol)
   Genes: WP_025023132.1

8. L leucine dehydrogenase (LLEUDr), EC 1.4.1.9
   H2O + L-Leucine + Nicotinamide adenine dinucleotide <-> 4-Methyl-2-oxopentanoate + H+ + Nicotinamide adenine dinucleotide - reduced + Ammonium  (cytosol)
   Genes: WP_025024170.1

9. Valine transaminase (VALTA), EC 2.6.1.6
   2-Oxoglutarate + L-Valine <-> 3-Methyl-2-oxobutanoate + L-Glutamate  (cytosol)
   Genes: WP_025023132.1

10. Valine dehydrogenase (VALDHr), EC 1.4.1.23, 1.4.1.9
   H2O + Nicotinamide adenine dinucleotide + L-Valine <-> 3-Methyl-2-oxobutanoate + H+ + Nicotinamide adenine dinucleotide - reduced + Ammonium  (cytosol)
   Genes: WP_025024170.1

Genes: WP_025025306.1, WP_025023132.1, WP_025024170.1